Pathway: Epstein-Barr virus infection - Neomonachus schauinslandi (Hawaiian monk seal)
KEGG pathway nsu05169
Organism: Neomonachus schauinslandi (Hawaiian monk seal) (Eukaryotes > Animals > Mammals > Carnivora)
Projected from a reference pathway through KEGG orthologs, so not all of it need apply to this organism.
Class: Human Diseases > Infectious disease: viral

Epstein-Barr virus (EBV) is a gamma-herpes virus that widely infects human populations predominantly at an early age but remains mostly asymptomatic. EBV has been linked to a wide spectrum of human malignancies, including nasopharyngeal carcinoma and other hematologic cancers, like Hodgkin's lymphoma, Burkitt's lymphoma (BL), B-cell immunoblastic lymphoma in HIV patients, and posttransplant-associated lymphoproliferative diseases.  EBV has the unique ability to establish life-long latent infection in primary human B lymphocytes. During latent infection, EBV expresses a small subset of genes, including 6 nuclear antigens (EBNA-1, -2, -3A, -3B, -3C, and -LP), 3 latent membrane proteins (LMP-1, -2A, and -2B), 2 small noncoding RNAs (EBER-1 and 2). On the basis of these latent gene expression, three different latency patterns associated with the types of cancers are recognized.

## Interactions and regulation (reference wiring, genes placed by orthology)
* Key: -> activation, -| inhibition, => induced expression, =| repressed expression, --- binding, -+- dissociation, ..> indirect effect, -/- lost interaction, ... state change.
* TLR2/110588386 [TLR2] -> MYD88
* MYD88 -> IRAK4/IRAK1
* IRAK4/IRAK1 -> TAB1/TAB2
* NFKB1/RELA -+- NFKBIB/NFKBIA/NFKBIE
* NFKB1/RELA => TNF; IL6
* FAS -> FADD
* FADD -> CASP8
* CASP8 -> CASP3; BID
* BID -> BAX/BAK1
* BAX/BAK1 -> 110579961 [CYC] group (110579961 [CYC], 110575385 [CYC], 110592054 [CYC], 110594255 [CYC]) (indirect effect)
* EIF2AK2 -> FADD
* RIGI -> MAVS
* MAVS -> the complex of TRAF6 + MAP3K7 + TAB1/TAB2; TRAF3
* the complex of TRAF6 + MAP3K7 + TAB1/TAB2 -> CHUK/IKBKB/IKBKG (phosphorylation)
* CHUK/IKBKB/IKBKG phosphorylates NFKBIB/NFKBIA/NFKBIE
* TRAF3 -> the complex of TBK1 + IKBKE
* the complex of TBK1 + IKBKE -> IRF7; IRF3 (phosphorylation)
* IRF3 => 123326492 [IFNA] group (123326492 [IFNA], 123326498 [IFNA], 110587126 [IFNA], 110587131 [IFNA]); IFNB1
* IRF7 => 123326492 [IFNA] group; IFNB1
* CASP9 -> CASP3
* IFNB1 group (IFNB1, 123326492 [IFNA], 123326498 [IFNA], 110587126 [IFNA], 110587131 [IFNA]) -> IFNAR1/IFNAR2
* IFNAR1/IFNAR2 -> JAK1; TYK2
* JAK1 -> the complex of STAT1 + STAT2 + IRF9
* the complex of STAT1 + STAT2 + IRF9 => EIF2AK2; OAS3/OAS1/OAS2; IRF7; CXCL10; ISG15
* TYK2 -> the complex of STAT1 + STAT2 + IRF9
* the complex of TAP1/TAP2 + TAPBP --- the complex of PDIA3 + CALR
* the complex of PDIA3 + CALR --- 110580263 [MHC1] group (110580263 [MHC1], 110575688 [MHC1], 110586919 [MHC1], 110581264 [MHC1])
* 110580263 [MHC1] group --- B2M
* the complex of SIN3A + SAP30/SAP30L + CIRSR + NCOR2 + HDAC1/HDAC2/110578860 [HDAC1_2] -| RBPJ/RBPJL
* RBPJ/RBPJL => CR2; HES1; FCER2; RUNX3; MYC
* USP7 -> TP53
* TP53 => CDKN1A; GADD45G/GADD45A/GADD45B; BAX; BAK1; DDB2; POLK
* TRAF3/TRAF5 -> PIK3CD group (PIK3CD, PIK3CA, PIK3CB, PIK3R2, PIK3R1, 110575009 [PIK3R1_2_3]); MAP3K14 (indirect effect)
* MAP3K14 -> CHUK (phosphorylation)
* CHUK -> RELB/NFKB2 (phosphorylation)
* RELB/NFKB2 => FCER2; ENTPD1/ENTPD8/ENTPD3; CD40; CD44; ITGAL; CD58; ICAM1; VIM; TNFAIP3; BCL2
* PIK3CD group -> Phosphatidylinositol-3,4,5-trisphosphate
* Phosphatidylinositol-3,4,5-trisphosphate -> AKT3/AKT2/AKT1
* NFKB1/RELA => FCER2; ENTPD1/ENTPD8/ENTPD3; CD40; CD44; ITGAL; CD58; ICAM1; VIM; TNFAIP3; BCL2
* MDM2 -| TP53 (ubiquitination)
* TRADD -> MAP3K14 (indirect effect)
* TRADD -> the complex of TRAF6 + TAB1/TAB2 + MAP3K7; the complex of TRAF2 + RIPK1
* the complex of TRAF2 + RIPK1 -> MAP2K3/MAP2K6
* MAP2K3/MAP2K6 -> MAPK13 group (MAPK13, MAPK14, MAPK12, MAPK11) (phosphorylation)
* MAPK13 group -> JUN (phosphorylation)
* JUN => FCER2; ENTPD1/ENTPD8/ENTPD3; CD40; CD44; ITGAL; CD58; ICAM1; VIM; TNFAIP3; BCL2
* MAP3K7 -> CHUK/IKBKB/IKBKG; MAP2K4/MAP2K7 (phosphorylation)
* MAP2K4/MAP2K7 -> MAPK10/MAPK8/MAPK9 (phosphorylation)
* MAPK10/MAPK8/MAPK9 -> JUN (phosphorylation)
* NEDD4 -| LYN; SYK (ubiquitination)
* SYK -> PIK3CD group
* PIK3CD group -> RAC1/110572663 [RAC1]
* LYN -> PIK3CD group
* JAK3 -> the complex of STAT1 + STAT3
* SKP2 -| CDKN1B (ubiquitination)
* CDKN1B -| the complex of CDK4/CDK6 + CCND1/CCND2/CCND3; the complex of CDK2 + CCNA1 group (CCNA1, CCNA2, CCNE1, CCNE2, 110575554 [CCNA])
* the complex of CDK2 + CCNA1 group phosphorylates RB1
* RB1 -+- E2F1/E2F2/E2F3
* the complex of CDK4/CDK6 + CCND1/CCND2/CCND3 phosphorylates RB1
* CDKN1A -| the complex of CDK4/CDK6 + CCND1/CCND2/CCND3; the complex of CDK2 + CCNA1 group
* SKP2 -> RB1 (ubiquitination)
* LYN -> the complex of BTK + BLNK
* LYN -> LYN (indirect effect)
* the complex of BTK + BLNK -> PLCG2
* PLCG2 -> D-myo-Inositol 1,4,5-trisphosphate
* SYK -> the complex of BTK + BLNK
* SYK -> SYK (indirect effect)

## Genes
* CR2 (110573896): complement receptor type 2 [K04012]
* CD19 (110589861): B-lymphocyte antigen CD19 [K06465]
* 110575638: LOW QUALITY PROTEIN: HLA class II histocompatibility antigen, DP beta 1 chain [K06752]
* 110575636: HLA class II histocompatibility antigen, DP alpha 1 chain [K06752]
* 123325484: LOW QUALITY PROTEIN: DLA class II histocompatibility antigen, DR-1 beta chain-like [K06752]
* 110575557: HLA class II histocompatibility antigen, DQ alpha 2 chain [K06752]
* 110575559: HLA class II histocompatibility antigen, DQ beta 1 chain isoform X1 [K06752]
* 110575560: HLA class II histocompatibility antigen, DO beta chain [K06752]
* 110575567: HLA class II histocompatibility antigen, DM beta chain [K06752]
* 110575569: HLA class II histocompatibility antigen, DM alpha chain [K06752]
* 110575634: HLA class II histocompatibility antigen, DO alpha chain [K06752]
* 110586717: DLA class II histocompatibility antigen, DR-1 beta chain [K06752]
* 110586769: HLA class II histocompatibility antigen, DR alpha chain [K06752]
* 110588386: LOW QUALITY PROTEIN: toll-like receptor 2 [K10159]
* TLR2 (110588474): toll-like receptor 2 [K10159]
* MYD88 (110569660): myeloid differentiation primary response protein MyD88 isoform X2 [K04729]
* IRAK4 (110593539): interleukin-1 receptor-associated kinase 4 [K04733; EC 2.7.11.1]
* IRAK1 (110574588): interleukin-1 receptor-associated kinase 1 isoform X1 [K04730; EC 2.7.11.1]
* TRAF6 (110576276): TNF receptor-associated factor 6 [K03175; EC 2.3.2.27]
* TAB1 (110577941): TGF-beta-activated kinase 1 and MAP3K7-binding protein 1 [K04403]
* TAB2 (110583336): TGF-beta-activated kinase 1 and MAP3K7-binding protein 2 [K04404]
* MAP3K7 (110583654): mitogen-activated protein kinase kinase kinase 7 isoform X2 [K04427; EC 2.7.11.25]
* CHUK (110589216): inhibitor of nuclear factor kappa-B kinase subunit alpha [K04467; EC 2.7.11.10]
* IKBKB (110573165): inhibitor of nuclear factor kappa-B kinase subunit beta [K07209; EC 2.7.11.10]
* IKBKG (110574194): NF-kappa-B essential modulator [K07210]
* NFKBIA (110585142): NF-kappa-B inhibitor alpha isoform X2 [K04734]
* NFKB1 (110572155): nuclear factor NF-kappa-B p105 subunit isoform X1 [K02580]
* RELA (110575986): transcription factor p65 [K04735]
* TNF (110586713): tumor necrosis factor [K03156]
* IL6 (110580018): interleukin-6 isoform X1 [K05405]
* RIGI (110581392): antiviral innate immune response receptor RIG-I isoform X1 [K12646; EC 5.6.2.6]
* MAVS (110579411): mitochondrial antiviral-signaling protein isoform X1 [K12648]
* TRAF3 (110571685): TNF receptor-associated factor 3 isoform X1 [K03174]
* TBK1 (110570585): serine/threonine-protein kinase TBK1 isoform X2 [K05410; EC 2.7.11.10]
* IKBKE (110577285): inhibitor of nuclear factor kappa-B kinase subunit epsilon isoform X1 [K07211; EC 2.7.11.10]
* IRF7 (110582214): interferon regulatory factor 7 [K09447]
* IRF3 (110572882): interferon regulatory factor 3 isoform X1 [K05411]
* 123326492: interferon alpha [K05414]
* 123326498: interferon alpha [K05414]
* 110587126: interferon alpha [K05414]
* 110587131: interferon alpha [K05414]
* IFNB1 (110587130): interferon beta [K05415]
* IFNAR1 (110570024): interferon alpha/beta receptor 1 isoform X1 [K05130]
* IFNAR2 (110570027): interferon alpha/beta receptor 2 isoform X1 [K05131]
* JAK1 (110571840): tyrosine-protein kinase JAK1 isoform X1 [K11217; EC 2.7.10.2]
* TYK2 (110593684): non-receptor tyrosine-protein kinase TYK2 isoform X3 [K11219; EC 2.7.10.2]
* STAT1 (110592138): signal transducer and activator of transcription 1-alpha/beta isoform X1 [K11220]
* STAT2 (110577818): signal transducer and activator of transcription 2 isoform X1 [K11221]
* IRF9 (110585591): interferon regulatory factor 9 isoform X1 [K04693]
* EIF2AK2 (110587259): interferon-induced, double-stranded RNA-activated protein kinase [K16195; EC 2.7.11.1]
* OAS3 (110588261): LOW QUALITY PROTEIN: 2'-5'-oligoadenylate synthase 3 [K14216; EC 2.7.7.84]
* OAS1 (110588238): 2'-5'-oligoadenylate synthase 1 [K14216; EC 2.7.7.84]
* OAS2 (110588305): LOW QUALITY PROTEIN: 2'-5'-oligoadenylate synthase 2 [K14216; EC 2.7.7.84]
* CXCL10 (110591475): C-X-C motif chemokine 10 [K12671]
* ISG15 (110574584): ubiquitin-like protein ISG15 [K12159]
* FAS (110585971): tumor necrosis factor receptor superfamily member 6 [K04390]
* FADD (110576065): FAS-associated death domain protein [K02373]
* CASP8 (110592166): caspase-8 [K04398; EC 3.4.22.61]
* BID (110580739): BH3-interacting domain death agonist isoform X1 [K04726]
* BCL2L11 (110587324): bcl-2-like protein 11 isoform X1 [K16341]
* BCL2 (110577152): apoptosis regulator Bcl-2 isoform X1 [K02161]
* BAX (110572854): apoptosis regulator BAX isoform X3 [K02159]
* BAK1 (110575593): bcl-2 homologous antagonist/killer [K14021]
* 110579961: cytochrome c [K08738]
* 110575385: cytochrome c [K08738]
* 110592054: cytochrome c [K08738]
* 110594255: cytochrome c [K08738]
* CASP9 (110574689): caspase-9 isoform X2 [K04399; EC 3.4.22.62]
* CASP3 (110584089): caspase-3 isoform X1 [K02187; EC 3.4.22.56]
* 123325714: T cell receptor alpha chain V region [K10784]
* CD3E (110586253): T-cell surface glycoprotein CD3 epsilon chain [K06451]
* CD3G (110586250): T-cell surface glycoprotein CD3 gamma chain [K06452]
* CD3D (110586281): T-cell surface glycoprotein CD3 delta chain isoform X1 [K06450]
* CD247 (110574045): T-cell surface glycoprotein CD3 zeta chain [K06453]
* PSMC2 (110580165): 26S proteasome regulatory subunit 7 [K03061]
* 110570779: LOW QUALITY PROTEIN: 26S proteasome regulatory subunit 7-like [K03061]
* 110583235: 26S proteasome regulatory subunit 4-like [K03062]
* PSMC1 (110571657): 26S proteasome regulatory subunit 4 [K03062]
* PSMC4 (110590075): 26S proteasome regulatory subunit 6B isoform X1 [K03063]
* 110578730: LOW QUALITY PROTEIN: 26S proteasome regulatory subunit 10B-like [K03064]
* PSMC6 (110590601): 26S proteasome regulatory subunit 10B isoform X1 [K03064]
* PSMC3 (110575776): 26S proteasome regulatory subunit 6A isoform X1 [K03065]
* PSMC5 (110570464): 26S proteasome regulatory subunit 8 isoform X1 [K03066]
* PSMD2 (110582721): 26S proteasome non-ATPase regulatory subunit 2 isoform X1 [K03028]
* PSMD1 (110580709): 26S proteasome non-ATPase regulatory subunit 1 [K03032]
* PSMD3 (110593153): 26S proteasome non-ATPase regulatory subunit 3 [K03033]
* PSMD12 (110570406): 26S proteasome non-ATPase regulatory subunit 12 isoform X1 [K03035]
* PSMD11 (110593275): 26S proteasome non-ATPase regulatory subunit 11 isoform X1 [K03036]
* 110589248: LOW QUALITY PROTEIN: 26S proteasome non-ATPase regulatory subunit 6-like [K03037]
* PSMD6 (110584781): 26S proteasome non-ATPase regulatory subunit 6 isoform X1 [K03037]
* PSMD7 (110592293): 26S proteasome non-ATPase regulatory subunit 7 [K03038]
* PSMD13 (110582255): 26S proteasome non-ATPase regulatory subunit 13 [K03039]
* PSMD4 (110578588): 26S proteasome non-ATPase regulatory subunit 4 isoform X1 [K03029]
* PSMD14 (110591941): 26S proteasome non-ATPase regulatory subunit 14 [K03030]
* PSMD8 (110590347): 26S proteasome non-ATPase regulatory subunit 8 [K03031]
* ADRM1 (110569906): proteasomal ubiquitin receptor ADRM1 isoform X1 [K06691]
* 110583668: 26S proteasome complex subunit SEM1 [K10881]
* SEM1 (110580054): 26S proteasome complex subunit SEM1 [K10881]
* TAP1 (110575563): antigen peptide transporter 1 isoform X1 [K05653; EC 7.4.2.14]
* TAP2 (110575561): antigen peptide transporter 2 [K05654; EC 7.4.2.14]
* TAPBP (110575580): tapasin isoform X1 [K08058]
* PDIA3 (110585149): protein disulfide-isomerase A3 [K08056; EC 5.3.4.1]
* CALR (110593665): calreticulin [K08057]
* 110580263: H-2 class I histocompatibility antigen, Q10 alpha chain-like isoform X1 [K06751]
* 110575688: class I histocompatibility antigen, Gogo-C*0202 alpha chain-like [K06751]
* 110586919: LOW QUALITY PROTEIN: HLA class I histocompatibility antigen, A alpha chain [K06751]
* 110581264: LOW QUALITY PROTEIN: patr class I histocompatibility antigen, A-126 alpha chain-like [K06751]
* B2M (110585197): beta-2-microglobulin [K08055]
* 110589396: LOW QUALITY PROTEIN: SNW domain-containing protein 1-like [K06063]
* SNW1 (110571481): SNW domain-containing protein 1 isoform X1 [K06063]
* SIN3A (110584035): paired amphipathic helix protein Sin3a isoform X1 [K11644]
* 110578860: histone deacetylase 1-like [K06067; EC 3.5.1.98]
* HDAC1 (110575214): LOW QUALITY PROTEIN: histone deacetylase 1 [K06067; EC 3.5.1.98]
* HDAC2 (110583689): histone deacetylase 2 [K06067; EC 3.5.1.98]
* NCOR2 (110588284): nuclear receptor corepressor 2 isoform X1 [K06065]
* SAP30 (110588524): histone deacetylase complex subunit SAP30 isoform X1 [K19202]
* SAP30L (110590285): histone deacetylase complex subunit SAP30L isoform X1 [K19202]
* CIRSR (110591812): corepressor interacting with RBPJ 1 [K06066]
* RBPJ (110571350): recombining binding protein suppressor of hairless [K06053]
* RBPJL (110579345): recombining binding protein suppressor of hairless-like protein [K06053]
* HES1 (110582442): transcription factor HES-1 [K06054]
* FCER2 (110593971): low affinity immunoglobulin epsilon Fc receptor [K06468]
* RUNX3 (110583349): runt-related transcription factor 3 [K09279]
* MYC (110578930): myc proto-oncogene protein [K04377]
* USP7 (110588043): ubiquitin carboxyl-terminal hydrolase 7 [K11838; EC 3.4.19.12]
* MDM2 (110570608): E3 ubiquitin-protein ligase Mdm2 [K06643; EC 2.3.2.27]
* TP53 (110584444): cellular tumor antigen p53 [K04451]
* CDKN1A (110575681): cyclin-dependent kinase inhibitor 1 isoform X2 [K06625]
* GADD45G (110584301): growth arrest and DNA damage-inducible protein GADD45 gamma isoform X1 [K04402]
* GADD45A (110571814): growth arrest and DNA damage-inducible protein GADD45 alpha isoform X1 [K04402]
* GADD45B (110593844): growth arrest and DNA damage-inducible protein GADD45 beta isoform X2 [K04402]
* DDB2 (110575769): DNA damage-binding protein 2 isoform X1 [K10140]
* POLK (110587463): DNA polymerase kappa isoform X1 [K03511; EC 2.7.7.7]
* TRAF5 (110573917): TNF receptor-associated factor 5 [K09849]
* PIK3CD (110575119): phosphatidylinositol 4,5-bisphosphate 3-kinase catalytic subunit delta isoform isoform X1 [K00922; EC 2.7.1.153]
* PIK3CA (110582352): phosphatidylinositol 4,5-bisphosphate 3-kinase catalytic subunit alpha isoform [K00922; EC 2.7.1.153]
* PIK3CB (110570825): phosphatidylinositol 4,5-bisphosphate 3-kinase catalytic subunit beta isoform [K00922; EC 2.7.1.153]
* PIK3R2 (110574558): phosphatidylinositol 3-kinase regulatory subunit beta isoform X1 [K02649]
* 110575009: phosphoinositide-3-kinase regulatory subunit alpha/beta/delta [K02649]
* PIK3R1 (110591287): phosphatidylinositol 3-kinase regulatory subunit alpha isoform X1 [K02649]
* AKT3 (110574156): RAC-gamma serine/threonine-protein kinase [K04456; EC 2.7.11.1]
* AKT2 (110590250): RAC-beta serine/threonine-protein kinase [K04456; EC 2.7.11.1]
* AKT1 (110571694): RAC-alpha serine/threonine-protein kinase [K04456; EC 2.7.11.1]
* MAP3K14 (110573171): mitogen-activated protein kinase kinase kinase 14 [K04466; EC 2.7.11.25]
* RELB (110572759): transcription factor RelB [K09253]
* NFKB2 (110589069): nuclear factor NF-kappa-B p100 subunit isoform X1 [K04469]
* TRADD (110592808): tumor necrosis factor receptor type 1-associated DEATH domain protein isoform X1 [K03171]
* NFKBIB (110590277): NF-kappa-B inhibitor beta isoform X2 [K02581]
* NFKBIE (110582095): NF-kappa-B inhibitor epsilon [K05872]
* MAP2K4 (110584510): dual specificity mitogen-activated protein kinase kinase 4 isoform X2 [K04430; EC 2.7.12.2]
* MAP2K7 (110593849): dual specificity mitogen-activated protein kinase kinase 7 isoform X1 [K04431; EC 2.7.12.2]
* MAPK10 (110591392): mitogen-activated protein kinase 10 isoform X1 [K04440; EC 2.7.11.24]
* MAPK8 (110589690): mitogen-activated protein kinase 8 isoform X1 [K04440; EC 2.7.11.24]
* MAPK9 (110580283): LOW QUALITY PROTEIN: mitogen-activated protein kinase 9 [K04440; EC 2.7.11.24]
* TRAF2 (110581233): TNF receptor-associated factor 2 isoform X1 [K03173; EC 2.3.2.27]
* RIPK1 (110586632): receptor-interacting serine/threonine-protein kinase 1 [K02861; EC 2.7.11.1]
* MAP2K3 (110584435): dual specificity mitogen-activated protein kinase kinase 3 [K04432; EC 2.7.12.2]
* MAP2K6 (110570428): dual specificity mitogen-activated protein kinase kinase 6 [K04433; EC 2.7.12.2]
* MAPK13 (110575614): mitogen-activated protein kinase 13 isoform X1 [K04441; EC 2.7.11.24]
* MAPK14 (110575674): mitogen-activated protein kinase 14 isoform X1 [K04441; EC 2.7.11.24]
* MAPK12 (110578302): mitogen-activated protein kinase 12 isoform X1 [K04441; EC 2.7.11.24]
* MAPK11 (110578303): mitogen-activated protein kinase 11 isoform X1 [K04441; EC 2.7.11.24]
* JUN (110575086): transcription factor AP-1 isoform X1 [K04448]
* ENTPD1 (110589266): ectonucleoside triphosphate diphosphohydrolase 1 isoform X1 [K01510; EC 3.6.1.5]
* ENTPD8 (110581299): ectonucleoside triphosphate diphosphohydrolase 8 isoform X1 [K01510; EC 3.6.1.5]
* ENTPD3 (110594311): ectonucleoside triphosphate diphosphohydrolase 3 [K01510; EC 3.6.1.5]
* CD40 (110579528): tumor necrosis factor receptor superfamily member 5 isoform X1 [K03160]
* CD44 (110576273): CD44 antigen isoform X1 [K06256]
* ITGAL (110589962): integrin alpha-L isoform X1 [K05718]
* CD58 (110580352): lymphocyte function-associated antigen 3 isoform X1 [K06492]
* ICAM1 (110593812): intercellular adhesion molecule 1 [K06490]
* VIM (110586538): vimentin [K07606]
* TNFAIP3 (110583100): tumor necrosis factor alpha-induced protein 3 isoform X1 [K11859; EC 3.4.19.12]
* JAK3 (110574431): tyrosine-protein kinase JAK3 [K11218; EC 2.7.10.2]
* STAT3 (110573316): signal transducer and activator of transcription 3 isoform X5 [K04692]
* LYN (110579039): tyrosine-protein kinase Lyn isoform X1 [K05854; EC 2.7.10.2]
* SYK (110584304): tyrosine-protein kinase SYK [K05855; EC 2.7.10.2]
* NEDD4 (110583798): E3 ubiquitin-protein ligase NEDD4 isoform X1 [K10591; EC 2.3.2.26]
* 110572663: LOW QUALITY PROTEIN: ras-related C3 botulinum toxin substrate 1-like [K04392]
* RAC1 (110571993): ras-related C3 botulinum toxin substrate 1 isoform X1 [K04392]
* BTK (110585603): tyrosine-protein kinase BTK isoform X1 [K07370; EC 2.7.10.2]
* BLNK (110589462): B-cell linker protein isoform X1 [K07371]
* PLCG2 (110593864): 1-phosphatidylinositol 4,5-bisphosphate phosphodiesterase gamma-2 [K05859; EC 3.1.4.11]
* SKP2 (110586053): S-phase kinase-associated protein 2 isoform X1 [K03875]
* CDKN1B (110580846): cyclin-dependent kinase inhibitor 1B [K06624]
* CCND1 (110576391): G1/S-specific cyclin-D1 [K04503]
* CCND2 (110580853): G1/S-specific cyclin-D2 [K10151]
* CCND3 (110582036): G1/S-specific cyclin-D3 isoform X1 [K10152]
* CDK4 (110577858): cyclin-dependent kinase 4 [K02089; EC 2.7.11.22]
* CDK6 (110579972): cyclin-dependent kinase 6 [K02091; EC 2.7.11.22]
* 110575554: LOW QUALITY PROTEIN: cyclin-A1-like [K06627]
* CCNA1 (110570307): cyclin-A1 [K06627]
* CCNA2 (110573041): cyclin-A2 [K06627]
* CCNE1 (110590303): G1/S-specific cyclin-E1 isoform X1 [K06626]
* CCNE2 (110579138): LOW QUALITY PROTEIN: G1/S-specific cyclin-E2 [K06626]
* CDK2 (110577806): cyclin-dependent kinase 2 isoform X2 [K02206; EC 2.7.11.22]
* RB1 (110579773): retinoblastoma-associated protein [K06618]
* E2F1 (110579642): LOW QUALITY PROTEIN: transcription factor E2F1 [K17454]
* E2F2 (110574749): transcription factor E2F2 [K09389]
* E2F3 (110586656): transcription factor E2F3 isoform X1 [K06620]

## Compounds on the reference map, across all species
Calcium cation; D-myo-Inositol 1,4,5-trisphosphate; Phosphatidylinositol-3,4,5-trisphosphate

## Related pathways
* Proteasome; MAPK signaling pathway; Calcium signaling pathway; NF-kappa B signaling pathway; Cell cycle; p53 signaling pathway; Apoptosis; Antigen processing and presentation; Toll-like receptor signaling pathway; RIG-I-like receptor signaling pathway; JAK-STAT signaling pathway; B cell receptor signaling pathway
